Organism: Bradyrhizobium shewense. Proteins placed by automatic annotation (unreviewed entries).

Sub-pathway: IMP from 5-formamido-1-(5-phospho-D-ribosyl)imidazole-4-carboxamide
Step 1 of 1: IMP cyclohydrolase (EC 3.5.4.10); phosphoribosylaminoimidazolecarboxamide formyltransferase (EC 2.1.2.3). Genes: purH (GA0061098_1021114, A0A1C3XPC5)
  IMP + H2O = 5-formamido-1-(5-phospho-D-ribosyl)imidazole-4-carboxamide [RHEA:18445]
  (6R)-10-formyltetrahydrofolate + 5-amino-1-(5-phospho-beta-D-ribosyl)imidazole-4-carboxamide = 5-formamido-1-(5-phospho-D-ribosyl)imidazole-4-carboxamide + (6S)-5,6,7,8-tetrahydrofolate [RHEA:22192]

Sub-pathway: N(1)-(5-phospho-D-ribosyl)glycinamide from 5-phospho-alpha-D-ribose 1-diphosphate
Step 1 of 2: amidophosphoribosyltransferase (EC 2.4.2.14). Genes: purF (GA0061098_1002436, A0A1C3UU42)
  5-phospho-beta-D-ribosylamine + L-glutamate + diphosphate = 5-phospho-alpha-D-ribose 1-diphosphate + L-glutamine + H2O [RHEA:14905]
Step 2 of 2: phosphoribosylamine--glycine ligase (EC 6.3.4.13). Genes: purD (GA0061098_1008289, A0A1C3WMY6)
  5-phospho-beta-D-ribosylamine + glycine + ATP = N(1)-(5-phospho-beta-D-ribosyl)glycinamide + ADP + phosphate + H(+) [RHEA:17453]

Sub-pathway: N(2)-formyl-N(1)-(5-phospho-D-ribosyl)glycinamide from N(1)-(5-phospho-D-ribosyl)glycinamide (10-formyl THF route)
Step 1 of 1: phosphoribosylglycinamide formyltransferase 1 (EC 2.1.2.2). Genes: purN (GA0061098_1002512, A0A1C3UWI1)
  N(1)-(5-phospho-beta-D-ribosyl)glycinamide + (6R)-10-formyltetrahydrofolate = N(2)-formyl-N(1)-(5-phospho-beta-D-ribosyl)glycinamide + (6S)-5,6,7,8-tetrahydrofolate + H(+) [RHEA:15053]

Sub-pathway: 5-amino-1-(5-phospho-D-ribosyl)imidazole from N(2)-formyl-N(1)-(5-phospho-D-ribosyl)glycinamide
Step 1 of 2: phosphoribosylformylglycinamidine synthase (EC 6.3.5.3). Genes: purS (GA0061098_1022109, A0A1C3XP39), purL (GA0061098_1022119, A0A1C3XP49)
  N(2)-formyl-N(1)-(5-phospho-beta-D-ribosyl)glycinamide + L-glutamine + ATP + H2O = 2-formamido-N(1)-(5-O-phospho-beta-D-ribosyl)acetamidine + L-glutamate + ADP + phosphate + H(+) [RHEA:17129]
Step 1 of 2: phosphoribosylformylglycinamidine synthase (EC 6.3.5.3); glutaminase (EC 3.5.1.2). Genes: purQ (GA0061098_1022112, A0A1C3XP22)
  N(2)-formyl-N(1)-(5-phospho-beta-D-ribosyl)glycinamide + L-glutamine + ATP + H2O = 2-formamido-N(1)-(5-O-phospho-beta-D-ribosyl)acetamidine + L-glutamate + ADP + phosphate + H(+) [RHEA:17129]
  L-glutamine + H2O = L-glutamate + NH4(+) [RHEA:15889]
Step 2 of 2: phosphoribosylformylglycinamidine cyclo-ligase (EC 6.3.3.1). Genes: purM (GA0061098_1002511, A0A1C3UW78)
  2-formamido-N(1)-(5-O-phospho-beta-D-ribosyl)acetamidine + ATP = 5-amino-1-(5-phospho-beta-D-ribosyl)imidazole + ADP + phosphate + H(+) [RHEA:23032]

Sub-pathway: 5-amino-1-(5-phospho-D-ribosyl)imidazole-4-carboxylate from 5-amino-1-(5-phospho-D-ribosyl)imidazole (N5-CAIR route)
Step 1 of 2: 5-(carboxyamino)imidazole ribonucleotide synthase (EC 6.3.4.18). Genes: purK (GA0061098_1005104, A0A1C3VQ00)
  5-amino-1-(5-phospho-beta-D-ribosyl)imidazole + hydrogencarbonate + ATP = 5-carboxyamino-1-(5-phospho-D-ribosyl)imidazole + ADP + phosphate + 2 H(+) [RHEA:19317]
Step 2 of 2: 5-(carboxyamino)imidazole ribonucleotide mutase (EC 5.4.99.18). Genes: purE (GA0061098_1005105, A0A1C3VQ10)
  5-carboxyamino-1-(5-phospho-D-ribosyl)imidazole + H(+) = 5-amino-1-(5-phospho-D-ribosyl)imidazole-4-carboxylate [RHEA:13193]

Sub-pathway: 5-amino-1-(5-phospho-D-ribosyl)imidazole-4-carboxamide from 5-amino-1-(5-phospho-D-ribosyl)imidazole-4-carboxylate
Step 1 of 2: phosphoribosylaminoimidazolesuccinocarboxamide synthase (EC 6.3.2.6). Genes: purC (GA0061098_101390, A0A1C3X947), purC (GA0061098_1022108, A0A1C3XP50)
  5-amino-1-(5-phospho-D-ribosyl)imidazole-4-carboxylate + L-aspartate + ATP = (2S)-2-[5-amino-1-(5-phospho-beta-D-ribosyl)imidazole-4-carboxamido]succinate + ADP + phosphate + 2 H(+) [RHEA:22628]
Step 2 of 2: adenylosuccinate lyase (EC 4.3.2.2). Genes: GA0061098_102727 (A0A1C3XQF5)
  (2S)-2-[5-amino-1-(5-phospho-beta-D-ribosyl)imidazole-4-carboxamido]succinate = 5-amino-1-(5-phospho-beta-D-ribosyl)imidazole-4-carboxamide + fumarate [RHEA:23920]
  N(6)-(1,2-dicarboxyethyl)-AMP = fumarate + AMP [RHEA:16853]

Sub-pathway: formate from 10-formyl-5,6,7,8-tetrahydrofolate
Step 1 of 1: formyltetrahydrofolate deformylase (EC 3.5.1.10). Genes: purU (GA0061098_1001551, A0A1C3U9Q5), purU (GA0061098_1009104, A0A1C3WQY9)
  (6R)-10-formyltetrahydrofolate + H2O = (6S)-5,6,7,8-tetrahydrofolate + formate + H(+) [RHEA:19833]

Pathway: IMP biosynthesis via de novo pathway (purine metabolism) in Bradyrhizobium shewense.
